Glycerol degradation via glycerol kinase pathway in Zunongwangia mangrovi

Class: Polyol metabolism. Proteins placed by automatic annotation (unreviewed entries).

Sub-pathway: sn-glycerol 3-phosphate from glycerol
Step 1 of 1: glycerol kinase (EC 2.7.1.30). Genes: glpK (SAMN04487907_1011060, A0A1I1EQ12)
  glycerol + ATP = sn-glycerol 3-phosphate + ADP + H(+) [RHEA:21644]
